Ascorbate and aldarate metabolism - Parasedimentitalea marina
KEGG pathway sedi00053
Organism: Parasedimentitalea marina (Prokaryotes > Bacteria > Alphaproteobacteria > Parasedimentitalea)
Derived from the reference map by orthology, which does not show that the pathway is active here.
Class: Metabolism > Carbohydrate metabolism

[Reactions]
L-Gulonate <=> L-Gulono-1,4-lactone. L-Gulono-1,4-lactone + H2O <=> L-Gulonate (R02933, EC 3.1.1.17). Catalysed by gluconolactonase: EBB79_14905.
L-Galactose => L-Galactono-1,4-lactone. L-Galactose + NAD+ <=> L-Galactono-1,4-lactone + NADH + H+ (R07675, EC 1.1.1.122). Catalysed by D-threo-aldose 1-dehydrogenase: EBB79_03100, EBB79_03520, EBB79_24380.
D-Glucuronolactone <=> D-Glucarate. D-Glucuronolactone + NAD+ + 2 H2O <=> D-Glucarate + NADH + H+ (R02957, EC 1.2.1.3). Catalysed by aldehyde dehydrogenase (NAD+): EBB79_00065, EBB79_11210, EBB79_19250, EBB79_19385.
2,5-Dioxopentanoate <=> 2-Oxoglutarate. 2,5-Dioxopentanoate + NADP+ + H2O <=> 2-Oxoglutarate + NADPH + H+ (R00264, EC 1.2.1.26, 1.2.1.3). Catalysed by aldehyde dehydrogenase (NAD+): EBB79_00065, EBB79_11210, EBB79_19250, EBB79_19385; 2,5-dioxopentanoate dehydrogenase: EBB79_21420.
3-Dehydro-L-gulonate => 3-Dehydro-L-gulonate 6-phosphate. 3-Dehydro-L-gulonate + ATP <=> 3-Dehydro-L-gulonate 6-phosphate + ADP (R07127, EC 2.7.1.53). Catalysed by L-xylulokinase: EBB79_22825.
